XMP biosynthesis via salvage pathway in Allomesorhizobium camelthorni

Class: Purine metabolism. Proteins placed by automatic annotation (unreviewed entries).

Sub-pathway: XMP from xanthine
Step 1 of 1: xanthine phosphoribosyltransferase (EC 2.4.2.22); hypoxanthine phosphoribosyltransferase (EC 2.4.2.8). Genes: gpt (G6N73_05195, A0A6G4W8U6)
  XMP + diphosphate = xanthine + 5-phospho-alpha-D-ribose 1-diphosphate [RHEA:10800]
  IMP + diphosphate = hypoxanthine + 5-phospho-alpha-D-ribose 1-diphosphate [RHEA:17973]
  GMP + diphosphate = guanine + 5-phospho-alpha-D-ribose 1-diphosphate [RHEA:25424]
